Protein modification > phosphorylation > CK protein kinase superfamily > protein kinase (MLK)
Lonicera japonica, MapMan bin assignment (PLAZA 5.0)

Identifier: 18.4.4.2
Parent bin: Protein modification > phosphorylation > CK protein kinase superfamily

Genes assigned to this bin (8):
- Lj1A1136T63
- Lj2C706T8
- Lj7A699T53
- Lj7C648T14
- Lj8A570T25
- Lj2A358T44
- Lj5C54T16
- Lj2A705G48
